7,8-dihydroneopterin triphosphate biosynthesis in Eurystomus gularis

Class: Cofactor biosynthesis. Proteins placed by automatic annotation (unreviewed entries).

Sub-pathway: 7,8-dihydroneopterin triphosphate from GTP
Step 1 of 1: GTP cyclohydrolase I (EC 3.5.4.16). Genes: Gch1 (EURGUL_R03692, A0A7L4DGE2)
  GTP + H2O = 7,8-dihydroneopterin 3'-triphosphate + formate + H(+) [RHEA:17473]
